Glycine, serine and threonine metabolism - Spodoptera litura (tobacco cutworm)
KEGG pathway sliu00260
Organism: Spodoptera litura (tobacco cutworm) (Eukaryotes > Animals > Insects > Lepidoptera)
Derived from the reference map by orthology, which does not show that the pathway is active here.
Class: Metabolism > Amino acid metabolism

Serine biosynthesis, glycerate-3P => serine (module M00020, complete in this genome)
1. 3-Phospho-D-glycerate <=> 3-Phosphonooxypyruvate. 3-Phospho-D-glycerate + NAD+ <=> 3-Phosphonooxypyruvate + NADH + H+ (R01513, EC 1.1.1.95). Catalysed by D-3-phosphoglycerate dehydrogenase / 2-oxoglutarate reductase: 111360619.
2. 3-Phosphonooxypyruvate <=> O-Phospho-L-serine. O-Phospho-L-serine + 2-Oxoglutarate <=> 3-Phosphonooxypyruvate + L-Glutamate (R04173, EC 2.6.1.52). Catalysed by phosphoserine aminotransferase: Psat1 (111355612).
3. O-Phospho-L-serine => L-Serine. O-Phospho-L-serine + H2O <=> L-Serine + Orthophosphate (R00582, EC 3.1.3.3). Catalysed by phosphoserine phosphatase: aay (111364936).

Glycine cleavage system (module M00621, complete in this genome)
1. Glycine + Lipoylprotein <=> [Protein]-S8-aminomethyldihydrolipoyllysine + CO2 (R03425, EC 1.4.4.2). Catalysed by glycine cleavage system P protein (glycine dehydrogenase): 111349756.
2. [Protein]-S8-aminomethyldihydrolipoyllysine + Tetrahydrofolate <=> Dihydrolipoylprotein + 5,10-Methylenetetrahydrofolate + Ammonia (R04125, EC 2.1.2.10). Catalysed by glycine cleavage system T protein (aminomethyltransferase): LOC111361827 (111361827).
3. Dihydrolipoylprotein => Lipoylprotein. Dihydrolipoylprotein + NAD+ <=> Lipoylprotein + NADH + H+ (R03815, EC 1.8.1.4). Catalysed by dihydrolipoyl dehydrogenase: DLDH (111349213).
4. From the substrate of step 2: Glycine + Tetrahydrofolate => Ammonia + 5,10-Methylenetetrahydrofolate. Glycine + Tetrahydrofolate + NAD+ <=> 5,10-Methylenetetrahydrofolate + Ammonia + CO2 + NADH + H+ (R01221, EC 1.4.1.27). Catalysed by glycine cleavage system P protein (glycine dehydrogenase): 111349756; dihydrolipoyl dehydrogenase: DLDH; glycine cleavage system T protein (aminomethyltransferase): LOC111361827; glycine cleavage system H protein: 111358759, 111361005, 111363823.

Cysteine biosynthesis, homocysteine + serine => cysteine (module M00338, complete in this genome)
1. L-Serine + L-Homocysteine => L-Cystathionine. L-Serine + L-Homocysteine <=> L-Cystathionine + H2O (R01290, EC 4.2.1.22). Catalysed by cystathionine beta-synthase: LOC111350439 (111350439), LOC111350571 (111350571).
2. L-Cystathionine <=> L-Cysteine. L-Cystathionine + H2O <=> L-Cysteine + Ammonia + 2-Oxobutanoate (R01001, EC 4.4.1.1). Catalysed by cystathionine gamma-lyase: Cth (111352844), 111353308, 111353483.

Further reactions
Glycine <=> L-Serine. 5,10-Methylenetetrahydrofolate + Glycine + H2O <=> Tetrahydrofolate + L-Serine (R00945, EC 2.1.2.1). Catalysed by glycine hydroxymethyltransferase: Shmt (111359586).
L-Serine => Pyruvate. L-Serine <=> Pyruvate + Ammonia (R00220, EC 4.3.1.19). Catalysed by threonine dehydratase: LOC111350432 (111350432), LOC111350441 (111350441), LOC111350463 (111350463), LOC111350468 (111350468), LOC111350497 (111350497), LOC111350530 (111350530).
Sarcosine => Glycine. Sarcosine + Tetrahydrofolate + Electron-transferring flavoprotein <=> Glycine + 5,10-Methylenetetrahydrofolate + Reduced electron-transferring flavoprotein (R00611, EC 1.5.8.3). Catalysed by sarcosine dehydrogenase: Sardh (111357600).
Betaine aldehyde => Betaine. Betaine aldehyde + NAD+ + H2O <=> Betaine + NADH + 2 H+ (R02565, EC 1.2.1.8). Catalysed by aldehyde dehydrogenase family 7 member A1: Aldh7A1 (111351708).
Betaine aldehyde => Betaine. Betaine aldehyde + NADP+ + H2O <=> Betaine + NADPH + 2 H+ (R02566, EC 1.2.1.8). Catalysed by aldehyde dehydrogenase family 7 member A1: Aldh7A1.
L-Threonine <=> Glycine. L-Threonine <=> Glycine + Acetaldehyde (R00751, EC 4.1.2.48). Catalysed by threonine aldolase: 111359406, 111359407.
Glycine => Glyoxylate. Glycine + H2O + Oxygen <=> Glyoxylate + Ammonia + Hydrogen peroxide (R00366, EC 1.4.3.3). Catalysed by D-amino-acid oxidase: Daao2 (111355231).
Glycine <=> Sarcosine. S-Adenosyl-L-methionine + Glycine <=> S-Adenosyl-L-homocysteine + Sarcosine (R00367, EC 2.1.1.20). Catalysed by glycine N-methyltransferase: 111358440.
Glycine <=> L-2-Amino-3-oxobutanoic acid. Acetyl-CoA + Glycine <=> CoA + L-2-Amino-3-oxobutanoic acid (R00371, EC 2.3.1.29). Catalysed by glycine C-acetyltransferase: Gcat (111354707).
Aminoacetone => Methylglyoxal. Aminoacetone + H2O + Oxygen <=> Methylglyoxal + Ammonia + Hydrogen peroxide (R02529, EC 1.4.3.4). Catalysed by monoamine oxidase: shps (111353367).
Glycine <=> Glyoxylate. Glycine + 2-Oxoglutarate <=> Glyoxylate + L-Glutamate (R00372, EC 2.6.1.44). Catalysed by alanine-glyoxylate transaminase / (R)-3-amino-2-methylpropionate-pyruvate transaminase: 111359232; alanine-glyoxylate transaminase / serine-glyoxylate transaminase / serine-pyruvate transaminase: 111347767, 111348006.
Glycine => 5-Aminolevulinate. Succinyl-CoA + Glycine <=> 5-Aminolevulinate + CoA + CO2 (R00830, EC 2.3.1.37). Catalysed by 5-aminolevulinate synthase: Alas (111355440).
Glycine <=> L-Allothreonine. L-Allothreonine <=> Glycine + Acetaldehyde (R06171, EC 4.1.2.48). Catalysed by threonine aldolase: 111359406, 111359407.
L-Threonine => 2-Oxobutanoate. L-Threonine <=> 2-Oxobutanoate + Ammonia (R00996, EC 4.3.1.19). Catalysed by threonine dehydratase: LOC111350432, LOC111350441, LOC111350463, LOC111350468, LOC111350497, LOC111350530.
L-Threonine => L-2-Amino-3-oxobutanoic acid. L-Threonine + NAD+ <=> L-2-Amino-3-oxobutanoic acid + NADH + H+ (R01465, EC 1.1.1.103). Catalysed by threonine 3-dehydrogenase: Tdh (111352731).
L-Serine <=> Hydroxypyruvate. L-Serine + Pyruvate <=> Hydroxypyruvate + L-Alanine (R00585, EC 2.6.1.51). Catalysed by alanine-glyoxylate transaminase / serine-glyoxylate transaminase / serine-pyruvate transaminase: 111347767, 111348006.
L-Serine <=> Glycine. L-Serine + Glyoxylate <=> Hydroxypyruvate + Glycine (R00588, EC 2.6.1.45). Catalysed by alanine-glyoxylate transaminase / serine-glyoxylate transaminase / serine-pyruvate transaminase: 111347767, 111348006.
L-Serine => L-Cysteine. L-Serine + Hydrogen sulfide <=> L-Cysteine + H2O (R00891, EC 4.2.1.22). Catalysed by cystathionine beta-synthase: LOC111350439, LOC111350571.
D-Glycerate <=> Hydroxypyruvate. D-Glycerate + NAD+ <=> Hydroxypyruvate + NADH + H+ (R01388, EC 1.1.1.81). Catalysed by glyoxylate/hydroxypyruvate reductase: LOC111354083 (111354083).
D-Glycerate <=> Hydroxypyruvate. D-Glycerate + NADP+ <=> Hydroxypyruvate + NADPH + H+ (R01392, EC 1.1.1.79, 1.1.1.81). Catalysed by glyoxylate/hydroxypyruvate reductase: LOC111354083.
D-Glycerate => 2-Phospho-D-glycerate. D-Glycerate + ATP <=> 2-Phospho-D-glycerate + ADP (R08572, EC 2.7.1.165). Catalysed by glycerate 2-kinase: 111357219.
2-Phospho-D-glycerate <=> 3-Phospho-D-glycerate (R01518, EC 5.4.2.11). Catalysed by 2,3-bisphosphoglycerate-dependent phosphoglycerate mutase: Pglym (111359970).

Modules complete in this genome
Serine biosynthesis, glycerate-3P => serine (M00020)
Cysteine biosynthesis, homocysteine + serine => cysteine (M00338)
Glycine cleavage system (M00621)
